One subsystem of AGORA2 Bacillus cereus Rock1 3, a genome-scale metabolic model of Bacillus cereus Rock1 3, version 2.01: 16 reactions and 31 genes.

1. 1-pyrroline-5-carboxylate dehydrogenase, EC 1.5.1.12
   1-Pyrroline-5-carboxylate + 2 H2O + NAD+ -> L-glutamate + H+ + NADH  (cytosol)
   Genes: BCERE0017_RS01450
   MetaNetX MNXR69619

2. ATP:L-glutamate 1-phosphotransferase
   ATP + L-glutamate + H+ <-> ADP + L-Glutamyl 1-phosphate  (cytosol)
   Genes: BCERE0017_RS24395 or I0K03_RS24945

3. Glutamine Synthetase, EC 6.3.1.2
   ATP + L-glutamate + Ammonium -> ADP + L-glutamine + H+ + phosphate  (cytosol)
   Genes: 526981.3.4013_18.peg
   Rhea 16172; KEGG R00253; MetaNetX MNXR100024

4. L-Glutamine:D-glutamyl-peptide 5-glutamyltransferase
   D-Glutamyl-peptide + L-glutamine <-> 5-L-Glutamyl-D-glutamyl-peptide + Ammonium  (cytosol)
   Genes: I0K03_RS19290 or BCERE0017_RS18570

5. glutaminase, EC 1.4.1.13, 1.4.7.1, 3.5.1.2, 3.5.1.38, 4.3.3.6, 6.3.4.2, 6.3.5.2, 6.3.5.4, 6.3.5.5
   L-glutamine + H2O -> L-glutamate + Ammonium  (cytosol)
   Genes: 526981.3.286.peg or 526981.3.642.peg
   Rhea 15892; KEGG R00256; MetaNetX MNXR100030

6. Glutamate Decarboxylase, EC 4.1.1.15
   L-glutamate + H+ -> 4-Aminobutanoate + CO2  (cytosol)
   Genes: WP_000084877.1 or WP_001072283.1 or BCERE0017_RS18575
   Rhea 17788; KEGG R00261; MetaNetX MNXR95942

7. 4-aminobutyrate transaminase, EC 2.6.1.19
   4-Aminobutanoate + 2-Oxoglutarate -> L-glutamate + Succinic semialdehyde  (cytosol)
   Genes: BCERE0017_RS01520 or BCERE0017_RS10960

8. glutamate dehydrogenase (NAD), EC 1.4.1.4
   L-glutamate + H2O + NAD+ -> 2-Oxoglutarate + H+ + NADH + Ammonium  (cytosol)
   Genes: 526981.3.1531_6.peg or 526981.3.1700_6.peg
   MetaNetX MNXR82979

9. D-alanine transaminase, EC 2.6.1.21
   2-Oxoglutarate + D-alanine <-> D-Glutamate + Pyruvate  (cytosol)
   Genes: (BCERE0017_RS10210 or BCERE0017_RS25010) or (WP_002040014.1 or WP_000648382.1)
   MetaNetX MNXR629

10. D-Glutamate hydro-lyase (cyclizing)
   D-Glutamate <-> 5-Oxo-D-proline + H2O  (cytosol)
   Genes: WP_000621713.1 or BCERE0017_RS20935

11. D-Glutamate(D-aspartate):oxygen oxidoreductase (deaminating)
   D-Glutamate + H2O + O2 -> 2-Oxoglutarate + Hydrogen peroxide + Ammonium  (cytosol)
   Genes: WP_001215237.1

12. glutamate dehydrogenase (NADP), EC 1.4.1.4
   L-glutamate + H2O + NADP+ <-> 2-Oxoglutarate + H+ + NADPH + Ammonium  (cytosol)
   Genes: 526981.3.1531_2.peg or 526981.3.1700_2.peg
   MetaNetX MNXR82980

13. L-Glutamate:NADP+ oxidoreductase (transaminating), EC 1.4.1.13
   2 L-glutamate + NADP+ <-> 2-Oxoglutarate + L-glutamine + H+ + NADPH  (cytosol)
   Genes: (BCERE0017_RS12670 or BCERE0017_RS17115 or BCERE0017_RS02220 or BCERE0017_RS05520) and unknown gene
   MetaNetX MNXR31609

14. glutamate synthase (NADH2), EC 1.4.1.13
   2-Oxoglutarate + L-glutamine + H+ + NADH -> 2 L-glutamate + NAD+  (cytosol)
   Genes: 526981.3.317_1.peg
   MetaNetX MNXR31608

15. glutamate racemase, EC 5.1.1.3
   D-Glutamate <-> L-glutamate  (cytosol)
   Genes: 526981.3.4866.peg or 526981.3.992.peg
   MetaNetX MNXR31606

16. 1-pyrroline-5-carboxylate dehydrogenase, EC 1.5.1.12
   L-Glutamate 5-semialdehyde + H2O + NAD+ -> L-glutamate + 2 H+ + NADH  (cytosol)
   Genes: BCERE0017_RS01450
   MetaNetX MNXR32297

Subsystem: Glutamate metabolism